Organism: Tarenaya hassleriana
Source: SpiderflowerCyc enzyme list, placed on PMN pathways by enzyme name (computationally predicted pathway/genome database)

Reaction steps:
1. 2 ATP + L-glutamine + hydrogen carbonate + H2O => L-glutamate + carbamoyl phosphate + 2 ADP + phosphate + 2 H+ (EC 6.3.5.5)
   enzyme: carbamoyl phosphate synthetase, encoded by LOC104820363, LOC104800615, LOC104826356
2. L-aspartate + carbamoyl phosphate => H+ + N-carbamoyl-L-aspartate + phosphate (EC 2.1.3.2)
   enzyme: aspartate carbamoyltransferase, encoded by LOC104817853
3. H+ + N-carbamoyl-L-aspartate => (S)-dihydroorotate + H2O (EC 3.5.2.3)
   enzyme: dihydroorotase, encoded by LOC104814179, LOC104823543
4. an electron-transfer quinone + (S)-dihydroorotate [in] => an electron-transfer quinol + orotate [in] (EC 1.3.5.2; location: inner membrane (sensu Gram-negative Bacteria))
   enzyme: dihydroorotate dehydrogenase, encoded by LOC104800685
5. 5-phospho-α-D-ribose 1-diphosphate + orotate => orotidine 5'-phosphate + diphosphate (EC 2.4.2.10)
   enzyme: orotate phosphoribosyltransferase, encoded by LOC104824191
6. orotidine 5'-phosphate + H+ => UMP + CO2 (EC 4.1.1.23)
   enzyme: orotidine-5'-phosphate decarboxylase, encoded by LOC104824191
7. ATP + UMP => ADP + UDP (EC 2.7.4.22, 2.7.4.14)
   enzyme: UMP kinase, encoded by LOC104816377, LOC104818771, LOC104820422, LOC104821855, LOC104822293, LOC104825067, LOC104802766, LOC104826936
8. ATP + UDP => ADP + UTP (EC 2.7.4.6)
   no enzyme is linked to this step in the database
9. ATP + UTP + L-glutamine + H2O => 2 H+ + ADP + phosphate + CTP + L-glutamate (EC 6.3.4.2)
   enzyme: CTP synthetase, encoded by LOC104811981, LOC104812695, LOC104814334, LOC104815924, LOC104816140, LOC104826408, LOC104825947

Genes (23): LOC104820363, LOC104800615, LOC104826356, LOC104817853, LOC104814179, LOC104823543, LOC104800685, LOC104824191, LOC104816377, LOC104818771, LOC104820422, LOC104821855, LOC104822293, LOC104825067, LOC104802766, LOC104826936, LOC104811981, LOC104812695, LOC104814334, LOC104815924, LOC104816140, LOC104826408, LOC104825947

The pathway described above is: superpathway of pyrimidine ribonucleotides de novo biosynthesis

Identifier: PWY0-162
Synonyms: pyrimidine biosynthesis
Pathway class: Pyrimidine Ribonucleotide De Novo Biosynthesis
Part of: superpathway of pyrimidine deoxyribonucleotides de novo biosynthesis
Sub-pathways: UTP and CTP de novo biosynthesis; UMP biosynthesis I
Linked pathways: L-glutamine -> L-glutamine biosynthesis I; L-aspartate -> L-aspartate biosynthesis; CTP -> UTP and CTP dephosphorylation I -> pyrimidine deoxyribonucleotides de novo biosynthesis I
Evidence in the reference record: computational

Summary (from the reference record of this pathway):
General Background Pyrimidine and purine nucleoside triphosphates are the activated precursors of DNA and RNA. The pyrimidine deoxyribonucleoside triphosphates dCTP and dTTP are incorporated into DNA while the ribonucleoside triphosphates CTP and UTP are incorporated into RNA. In addition, their diphosphates form activated derivatives of other molecules, such as UDP-α-D-glucose, CMP-3-deoxy-β-D-manno-octulosonate and dTDP-α-D-fucopyranose, for use in biosynthesis of polysaccharides, glycoproteins and phospholipids [PMID 9576794, 12369616, 16024685, 16669783]. In addition to de novo biosynthesis, salvage pathways reutilize exogenous free bases and nucleosides and some of the resulting pyrimidine nucleotides can enter the de novo biosynthesis pathways (see pyrimidine ribonucleosides salvage I, pyrimidine nucleobases salvage I and pyrimidine deoxyribonucleosides salvage). The de novo biosynthetic pathways consume relatively large amounts of high energy phosphate and reducing power, and thus organisms prefer to use salvage pathways when possible. However, the de novo biosynthetic pathways are necessary when exogenous precursors are limiting. In order to conserve resources, the de novo pathways are regulated both by allosteric enzymes and at the gene expression level. These essential, evolutionarily conserved biosynthetic and salvage pathways are found in both prokaryotes and eukaryotes. The pyrimidine nucleotide de novo biosynthetic pathway derives in part from the central metabolic precursors oxaloacetate and D-ribose 5-phosphate. L-aspartate, a precursor of pyrimidine ribonucleotides, is derived from oxaloacetate, which is generated in the TCA cycle. About This Pathway The de novo biosynthesis of UMP appears to be one of the most ancient biochemical pathways as it is evolutionary conserved in all species. The pathway converts hydrogencarbonate, L-glutamine, L-aspartate and 5-phospho-α-D-ribose 1-diphosphate (PRPP) to UMP (UMP), a pyrimidine nucleotide that can be subsequently converted to all other pyrimidine nucleotides. The enzyme UMP kinase catalyzes the phosphorylation of UMP to form UDP. The eukaryotic enzyme also catalyzes the phosphorylation of CMP to CDP, and was thus named UMP/CMP kinase [PMID 15604701]. The penultimate enzyme in this pathway, nucleoside diphosphate kinase (NDK), catalyzes a reaction in which the terminal phosphate of a nucleoside triphosphate is transferred to a nucleoside diphosphate - in this case, the transfer of a phosphate from the purine ATP to the pyrimidine UDP, forming UTP. The enzyme has a broad substrate specificity, and is involved in the biosynthesis of several nucleoside-triphosphates, including formation of CTP from CDP. Interconversion between thymidine and cytidine nucleotides is possible only at the level of nucleoside triphosphates, by the glutamine (or ammonia)-dependent enzyme CTP synthase.
